Pathway: Teichoic acid biosynthesis - Chitinophaga horti
KEGG pathway chor00552
Organism: Chitinophaga horti (Prokaryotes > Bacteria > Bacteroidota > Chitinophaga)
Genes are placed on KEGG's reference pathway by orthology. The organism may not use every step.
Only part of this genome's gene assignments is listed here.
Class: Metabolism > Glycan biosynthesis and metabolism

Teichoic acids (TAs) are a class of cell surface glycopolymers found in the cell wall of Gram-positive bacteria. They are anionic polymers consisting of glycerol phosphate (GroP) or ribitol phosphate (RboP) repeat units linked by phosphodiester bonds. There are two types of teichoic acids: wall teichoic acid (WTA), which is attached to peptidoglycan by a disaccharide linkage unit, and lipoteichoic acid (LTA), which is attached to the plasma membrane by the Glc-DAG anchor. The repat units of both WTA and LTA may further be modified by glycosyl residues and/or D-alanine esters, generating structural variations.

Reactions:
- di-trans,poly-cis-Undecaprenyl diphosphate => di-trans,poly-cis-Undecaprenyl phosphate. di-trans,poly-cis-Undecaprenyl diphosphate + H2O <=> di-trans,poly-cis-Undecaprenyl phosphate + Orthophosphate (R05627, EC 3.6.1.27). Catalysed by undecaprenyl-diphosphatase: MKQ68_24715.
